One subsystem of AGORA2 Prevotella intermedia 17, a genome-scale metabolic model of Prevotella intermedia 17, version 2.01: 7 reactions and 9 genes.
Reactions are grouped by the subsystem they have in other AGORA2 strains.

reaction | equation | compartment | EC | gene rule | PMID
acetate kinase | Acetate + ATP <=> Acetyl phosphate + ADP | cytoplasm | 2.7.2.1 | g.26179.CDS.1922 | -
phosphotransacetylase | Acetyl-CoA + phosphate <=> Acetyl phosphate + CoA | cytoplasm | 2.3.1.8 | g.26179.CDS.1564 | -
Hydroxyacylglutathione Hydrolase | H2O + (R)-S-lactoylglutathionate(1-) => Reduced glutathione + H+ + D-lactate | cytoplasm | 3.1.2.6 | g.26179.CDS.689 | -
S lactate acetaldehyde lyase formate forming | L-lactate => Acetaldehyde + Formate | cytoplasm | - | g.26179.CDS.654 | -
Malic Enzyme (NADP) | L-malate + NADP+ => CO2 + NADPH + Pyruvate | cytoplasm | 1.1.1.40 | g.26179.CDS.929 | -
pyruvate formate lyase | CoA + Pyruvate => Acetyl-CoA + Formate | cytoplasm | 2.3.1.54 | g.26179.CDS.731 or g.26179.CDS.967 or g.26179.CDS.2090 | -
Pyruvate-flavodoxin oxidoreductase (EC 1.2.7.-) | Acetyl-CoA + CO2 + Reduced ferredoxin <=> CoA + Oxidized ferredoxin + H+ + Pyruvate | cytoplasm | 1.2.7.1 | g.26179.CDS.1089 | -

Genes: g.26179.CDS.1922, g.26179.CDS.689, g.26179.CDS.654, g.26179.CDS.929, g.26179.CDS.731, g.26179.CDS.967, g.26179.CDS.2090, g.26179.CDS.1089, g.26179.CDS.1564

Subsystem: Pyruvate metabolism